Organism: Crateriforma conspicua. Proteins placed by automatic annotation (unreviewed entries).

Sub-pathway: L-methionine from S-methyl-5-thio-alpha-D-ribose 1-phosphate
Step 1 of 6: S-methyl-5-thioribose-1-phosphate isomerase (EC 5.3.1.23). Genes: mtnA (Pan14r_02050, A0A5C5XXA5)
  5-(methylsulfanyl)-alpha-D-ribose 1-phosphate = 5-(methylsulfanyl)-D-ribulose 1-phosphate [RHEA:19989]

Pathway: L-methionine biosynthesis via salvage pathway (amino-acid biosynthesis) in Crateriforma conspicua.
